Organism: Caulobacter vibrioides CB15. Proteins placed by automatic annotation (unreviewed entries).

Other members. Genes: CC_1146 (Q9A948)

Pathway: UDP-alpha-D-xylose biosynthesis (nucleotide-sugar biosynthesis) in Caulobacter vibrioides CB15.
